Organism: Quercus lobata
Source: MapMan bin assignment (PLAZA 5.0)

Genes assigned to this bin (1):
- QL01p020593

MapMan bin: RNA processing > RNA modification > tRNA methylation > TRM11-TRM112 tRNA guanosine-methyltransferase complex > component TRM11
Identifier: 16.5.7.5.1
Parent bin: RNA processing > RNA modification > tRNA methylation > TRM11-TRM112 tRNA guanosine-methyltransferase complex
